A KEGG organism pathway
Organism: Bacillus mobilis (Prokaryotes > Bacteria > Bacilli > Bacillus)
The steps and any description are KEGG's general ones. This genome's genes are matched to them by orthology.

Reaction sequence 1 (genes listed for only part of it)
(1) L-Tyrosine => 3-(4-Hydroxyphenyl)pyruvate. L-Tyrosine + 2-Oxoglutarate <=> 3-(4-Hydroxyphenyl)pyruvate + L-Glutamate (R00734, EC 2.6.1.1, 2.6.1.9). Catalysed by aspartate aminotransferase: MLA2C4_08125; histidinol-phosphate aminotransferase: MLA2C4_07985, MLA2C4_15560. Alternatively: L-Tyrosine + H2O + Oxygen <=> 3-(4-Hydroxyphenyl)pyruvate + Ammonia + Hydrogen peroxide (R00729, EC 1.4.3.2). Catalysed by L-amino-acid oxidase: MLA2C4_09775, MLA2C4_10280.
(2) 3-(4-Hydroxyphenyl)pyruvate => Homogentisate. 3-(4-Hydroxyphenyl)pyruvate + Oxygen <=> Homogentisate + CO2 (R02521, EC 1.13.11.27). Catalysed by 4-hydroxyphenylpyruvate dioxygenase: hppD (MLA2C4_01355).
(3) Homogentisate => 4-Maleylacetoacetate. Homogentisate + Oxygen <=> 4-Maleylacetoacetate (R02519, EC 1.13.11.5). Catalysed by homogentisate 1,2-dioxygenase: MLA2C4_01365.
(4) 4-Maleylacetoacetate => 4-Fumarylacetoacetate. Reaction R03181. No gene is listed for this step.
(5) 4-Fumarylacetoacetate => Acetoacetate + Fumarate. Reaction R01364. No gene is listed for this step.

Further reactions
  Succinate semialdehyde => Succinate. Succinate semialdehyde + NAD+ + H2O <=> Succinate + NADH + H+ (R00713, EC 1.2.1.16). Catalysed by succinate-semialdehyde dehydrogenase / glutarate-semialdehyde dehydrogenase: MLA2C4_01940.
  Succinate semialdehyde => Succinate. Succinate semialdehyde + NADP+ + H2O <=> Succinate + NADPH + H+ (R00714, EC 1.2.1.16, 1.2.1.79). Catalysed by succinate-semialdehyde dehydrogenase / glutarate-semialdehyde dehydrogenase: MLA2C4_01940.
  3,4-Dihydroxyphenylethyleneglycol <=> 3,4-Dihydroxymandelaldehyde. 3,4-Dihydroxyphenylethyleneglycol + NAD+ <=> 3,4-Dihydroxymandelaldehyde + NADH + H+ (R04880, EC 1.1.1.1). Catalysed by S-(hydroxymethyl)glutathione dehydrogenase / alcohol dehydrogenase: MLA2C4_16335; acetaldehyde dehydrogenase / alcohol dehydrogenase: MLA2C4_22805; alcohol dehydrogenase, propanol-preferring: MLA2C4_11330.

This pathway is Tyrosine metabolism - Bacillus mobilis.
KEGG pathway bmob00350
Class: Metabolism > Amino acid metabolism
